4-aminobutanoate degradation in Cervus elaphus hippelaphus

Class: Amino-acid degradation. Proteins placed by automatic annotation (unreviewed entries).

Member: succinate-semialdehyde dehydrogenase (NAD(+)) (EC 1.2.1.24); succinate-semialdehyde dehydrogenase [NAD(P)(+)] (EC 1.2.1.16). Genes: Celaphus_00014557 (A0A212D579)
  succinate semialdehyde + NAD(+) + H2O = succinate + NADH + 2 H(+) [RHEA:13217]
